Oxidative phosphorylation in Herbiconiux ginsengi

Class: Energy metabolism. Proteins placed by automatic annotation (unreviewed entries).

Member: cytochrome-c oxidase (EC 7.1.1.9). Genes: SAMN05216554_1861 (A0A1H3PEX8)
  4 Fe(II)-[cytochrome c] + O2 + 8 H(+)(in) = 4 Fe(III)-[cytochrome c] + 2 H2O + 4 H(+)(out) [RHEA:11436]
